# Folate biosynthesis - Shinella oryzae
KEGG pathway soj00790
Organism: Shinella oryzae (Prokaryotes > Bacteria > Alphaproteobacteria > Shinella)
Genes are placed on KEGG's reference pathway by orthology. The organism may not use every step.
Only part of this genome's gene assignments is listed here.
Class: Metabolism > Metabolism of cofactors and vitamins

## Tetrahydrofolate biosynthesis, GTP => THF (module M00126, partly present)
1) GTP => Formamidopyrimidine nucleoside triphosphate. GTP + H2O <=> Formamidopyrimidine nucleoside triphosphate (R00428, EC 3.5.4.16). Catalysed by GTP cyclohydrolase IA: folE (K6301_07475).
2) Formamidopyrimidine nucleoside triphosphate => 2,5-Diaminopyrimidine nucleoside triphosphate. Formamidopyrimidine nucleoside triphosphate + H2O <=> 2,5-Diaminopyrimidine nucleoside triphosphate + Formate (R05046, EC 3.5.4.16). Catalysed by GTP cyclohydrolase IA: folE.
3) 2,5-Diaminopyrimidine nucleoside triphosphate <=> 2,5-Diamino-6-(5'-triphosphoryl-3',4'-trihydroxy-2'-oxopentyl)-amino-4-oxopyrimidine (R05048, EC 3.5.4.16). Catalysed by GTP cyclohydrolase IA: folE.
4) 2,5-Diamino-6-(5'-triphosphoryl-3',4'-trihydroxy-2'-oxopentyl)-amino-4-oxopyrimidine => 7,8-Dihydroneopterin 3'-triphosphate. 7,8-Dihydroneopterin 3'-triphosphate + H2O <=> 2,5-Diamino-6-(5'-triphosphoryl-3',4'-trihydroxy-2'-oxopentyl)-amino-4-oxopyrimidine (R04639, EC 3.5.4.16). Catalysed by GTP cyclohydrolase IA: folE.
5) 7,8-Dihydroneopterin 3'-triphosphate => Dihydroneopterin phosphate. Reaction R04638.
6) Dihydroneopterin phosphate => 7,8-Dihydroneopterin. Reaction R04621.
- Alternative to steps 5-6: 7,8-Dihydroneopterin 3'-triphosphate => 7,8-Dihydroneopterin. 7,8-Dihydroneopterin 3'-triphosphate + 3 H2O <=> 7,8-Dihydroneopterin + 3 Orthophosphate (R04620, EC 3.1.3.1). Catalysed by alkaline phosphatase D: K6301_13775.
7) 7,8-Dihydroneopterin => 6-(Hydroxymethyl)-7,8-dihydropterin. 7,8-Dihydroneopterin <=> Glycolaldehyde + 6-(Hydroxymethyl)-7,8-dihydropterin (R03504, EC 4.1.2.25). Catalysed by 7,8-dihydroneopterin aldolase/epimerase/oxygenase: folB (K6301_07920).
8) 6-(Hydroxymethyl)-7,8-dihydropterin => 6-Hydroxymethyl-7,8-dihydropterin diphosphate. ATP + 6-(Hydroxymethyl)-7,8-dihydropterin <=> AMP + 6-Hydroxymethyl-7,8-dihydropterin diphosphate (R03503, EC 2.7.6.3). Catalysed by 2-amino-4-hydroxy-6-hydroxymethyldihydropteridine diphosphokinase: folK (K6301_07915).
9) From the product of step 7: 6-(Hydroxymethyl)-7,8-dihydropterin => Dihydropteroate. 6-(Hydroxymethyl)-7,8-dihydropterin + 4-Aminobenzoate <=> Dihydropteroate + H2O (R03066, EC 2.5.1.15). Catalysed by dihydropteroate synthase: folP (K6301_07925).
10) From the product of step 8: 6-Hydroxymethyl-7,8-dihydropterin diphosphate => Dihydropteroate. 6-Hydroxymethyl-7,8-dihydropterin diphosphate + 4-Aminobenzoate <=> Diphosphate + Dihydropteroate (R03067, EC 2.5.1.15). Catalysed by dihydropteroate synthase: folP.
11) Dihydropteroate => Dihydrofolate. ATP + Dihydropteroate + L-Glutamate <=> ADP + Orthophosphate + Dihydrofolate (R02237, EC 6.3.2.12, 6.3.2.17). Catalysed by dihydrofolate synthase / folylpolyglutamate synthase: K6301_15060.
12) Dihydrofolate <=> Tetrahydrofolate. Reaction R00936 or R00939.

## Molybdenum cofactor biosynthesis, GTP => molybdenum cofactor (module M00880, partly present)
1) GTP => (8S)-3',8-Cyclo-7,8-dihydroguanosine 5'-triphosphate. GTP + S-Adenosyl-L-methionine + Reduced acceptor <=> (8S)-3',8-Cyclo-7,8-dihydroguanosine 5'-triphosphate + 5'-Deoxyadenosine + L-Methionine + Acceptor (R09394, EC 4.1.99.22). Catalysed by GTP 3',8-cyclase: moaA (K6301_08150).
2) (8S)-3',8-Cyclo-7,8-dihydroguanosine 5'-triphosphate => Precursor Z. (8S)-3',8-Cyclo-7,8-dihydroguanosine 5'-triphosphate + H2O <=> Precursor Z + Diphosphate (R11372, EC 4.6.1.17). Catalysed by cyclic pyranopterin monophosphate synthase: moaC (K6301_06560).
3) Precursor Z => Molybdopterin. Precursor Z + 2 Thiocarboxy-[sulfur-carrier protein] <=> Molybdopterin + 2 Sulfur-carrier protein (R09395, EC 2.8.1.12). Catalysed by molybdopterin synthase catalytic subunit: K6301_04865.
4) Molybdopterin => Adenylated molybdopterin. ATP + Molybdopterin <=> Diphosphate + Adenylated molybdopterin (R09726, EC 2.7.7.75). Catalysed by molybdopterin adenylyltransferase: moaB (K6301_02580).
5) Adenylated molybdopterin => Molybdoenzyme molybdenum cofactor. Reaction R09735.

## Further reactions
- 7-Cyano-7-carbaguanine => 7-Aminomethyl-7-carbaguanine. 7-Aminomethyl-7-carbaguanine + 2 NADP+ <=> 7-Cyano-7-carbaguanine + 2 NADPH + 2 H+ (R07605, EC 1.7.1.13). Catalysed by 7-cyano-7-deazaguanine reductase: queF (K6301_10390).
- 7,8-Dihydroneopterin => 7,8-Dihydroxanthopterin. 7,8-Dihydroneopterin + Oxygen <=> 7,8-Dihydroxanthopterin + Formate + Glycolaldehyde (R11037, EC 1.13.11.81). Catalysed by 7,8-dihydroneopterin aldolase/epimerase/oxygenase: folB.
- 7,8-Dihydroneopterin <=> 7,8-Dihydromonapterin (R11073, EC 5.1.99.8). Catalysed by 7,8-dihydroneopterin aldolase/epimerase/oxygenase: folB.
- Tetrahydrofolate <=> THF-L-glutamate. ATP + Tetrahydrofolate + L-Glutamate <=> ADP + Orthophosphate + THF-L-glutamate (R00942, EC 6.3.2.17). Catalysed by dihydrofolate synthase / folylpolyglutamate synthase: K6301_15060.
- 4a-Hydroxytetrahydrobiopterin => Dihydrobiopterin. 4a-Hydroxytetrahydrobiopterin <=> Dihydrobiopterin + H2O (R04734, EC 4.2.1.96). Catalysed by 4a-hydroxytetrahydrobiopterin dehydratase: K6301_14200.
- Molybdoenzyme molybdenum cofactor => Guanylyl molybdenum cofactor. Molybdoenzyme molybdenum cofactor + GTP <=> Guanylyl molybdenum cofactor + Diphosphate (R11581, EC 2.7.7.77). Catalysed by molybdenum cofactor guanylyltransferase: mobA (K6301_08160).
- 4-Amino-4-deoxychorismate => 4-Aminobenzoate. 4-Amino-4-deoxychorismate <=> 4-Aminobenzoate + Pyruvate (R05553, EC 4.1.3.38). Catalysed by 4-amino-4-deoxychorismate lyase: K6301_11795.
- THF-polyglutamate <=> THF-polyglutamate. ATP + THF-polyglutamate(n) + L-Glutamate <=> ADP + Orthophosphate + THF-polyglutamate(n+1) (R04241, EC 6.3.2.17). Catalysed by dihydrofolate synthase / folylpolyglutamate synthase: K6301_15060.
